Carbohydrate-active enzymes of one genome, by CAZy family (locus or protein name [GenBank protein]).
Glycoside Hydrolases (GH) in 50 proteins; GlycosylTransferases (GT) in 93 proteins; Carbohydrate Esterases (CE) in 5 proteins; Carbohydrate-Binding Modules (CBM) in 11 proteins

GH1
  RI103_28690 [WNC92252.1]
GH2
  RI103_11615 [WNC88377.1]
GH3
  RI103_05265 (NagZ) [WNC90768.1]
GH8
  RI103_28415 (BcsZ) [WNC92201.1]
GH13
  RI103_32060 (TreY) [WNC92849.1]
  RI103_32035 (TreS) [WNC92844.1]
GH15
  RI103_09940 [WNC88075.1]
  RI103_13740 [WNC88763.1]
  RI103_33195 [WNC94799.1]
GH19
  RI103_13955 [WNC88804.1]
  RI103_06375 (fragment) [WNC90973.1]
GH23
  RI103_00945 [WNC89965.1]
  RI103_00870 [WNC89950.1]
  RI103_14335 [WNC88866.1]
  RI103_04220 [WNC90579.1]
GH23+CBM50+CBM50
  RI103_05405 [WNC90791.1]
GH24
  RI103_14680 [WNC88928.1]
  RI103_29785 [WNC92457.1]
GH28
  RI103_27465 [WNC92025.1]
GH37
  RI103_25755 (TreF) [WNC94168.1]
  RI103_25940 (TreA) [WNC94202.1]
GH42
  RI103_23795 [WNC93807.1]
GH73
  RI103_00630 (FlgJ) [WNC89902.1]
GH77
  RI103_32055 (MalQ) [WNC92848.1]
GH102
  RI103_02000 [WNC90160.1]
GH103
  RI103_04800 (MltB) [WNC91655.1]
GH108
  RI103_21115 [WNC93312.1]
  RI103_08080 [WNC91290.1]
GH133
  RI103_19695 [WNC93066.1]
GH135
  RI103_12485 (fragment) [WNC88533.1]
GH166
  RI103_12445 [WNC88525.1]
GH176
  RI103_24800 [WNC93999.1]
GHnc
  RI103_22115 [WNC93497.1]
  RI103_16175 [WNC89203.1]
  RI103_19700 [WNC93067.1]
  RI103_28950 [WNC92301.1]
  RI103_00285 [WNC89835.1]
  RI103_19245 [WNC89777.1]
  RI103_08045 [WNC91283.1]
  RI103_37925 [WNC95476.1]
  RI103_24690 [WNC93979.1]
  RI103_10375 (MltG) [WNC91701.1]
GHnc+CE21
  RI103_12480 [WNC88532.1]
GHnc+GH13
  RI103_32030 [WNC92843.1]
GT1
  RI103_34640 [WNC95018.1]
GT2
  RI103_10270 [WNC88132.1]
  RI103_11555 [WNC88366.1]
  RI103_11155 [WNC88291.1]
  RI103_11630 [WNC88380.1]
  RI103_13665 [WNC88748.1]
  RI103_36450 [WNC94632.1]
  RI103_08875 [WNC91440.1]
  RI103_00765 [WNC89929.1]
  RI103_04480 [WNC90623.1]
  RI103_08785 [WNC91423.1]
  RI103_15355 [WNC89055.1]
  RI103_15425 [WNC89068.1]
  RI103_15555 [WNC89091.1]
  RI103_02860 [WNC90322.1]
  RI103_19635 [WNC93055.1]
  RI103_15495 [WNC89079.1]
  RI103_15570 [WNC89094.1]
  RI103_34650 [WNC95020.1]
  RI103_15440 [WNC89071.1]
  RI103_28405 (BcsA) [WNC92199.1]
  RI103_37140 [WNC95369.1]
  RI103_19480 [WNC93026.1]
GT2+GT2
  RI103_15565 [WNC89093.1]
GT4
  RI103_11645 [WNC88383.1]
  RI103_11565 [WNC88368.1]
  RI103_10330 [WNC88142.1]
  RI103_10255 [WNC88129.1]
  RI103_11650 [WNC88384.1]
  RI103_10250 [WNC88128.1]
  RI103_11575 [WNC88370.1]
  RI103_13385 [WNC88697.1]
  RI103_34830 [WNC95051.1]
  RI103_12455 (PelF) [WNC88527.1]
  RI103_16135 [WNC89196.1]
  RI103_15360 [WNC89056.1]
  RI103_16085 [WNC91747.1]
  RI103_37130 [WNC95367.1]
  RI103_15395 [WNC89062.1]
  RI103_20220 [WNC93162.1]
  RI103_00460 [WNC89868.1]
  RI103_29345 (fragment) [WNC92374.1]
  RI103_11580 [WNC91709.1]
  RI103_13650 [WNC88746.1]
  RI103_37160 [WNC95373.1]
  RI103_05360 [WNC90783.1]
  RI103_16210 [WNC89209.1]
  RI103_15545 [WNC89089.1]
  RI103_16110 [WNC89191.1]
  RI103_13635 [WNC88743.1]
  RI103_38945 [WNC95264.1]
  RI103_39320 [WNC95327.1]
  RI103_16130 [WNC89195.1]
  RI103_09475 [WNC91553.1]
GT4+GT4
  RI103_10210 [WNC88122.1]
GT5
  RI103_12240 (GlgA) [WNC88487.1]
GT9
  RI103_14750 (WaaC) [WNC88942.1]
  RI103_15410 [WNC89065.1]
  RI103_03280 (WaaF) [WNC90398.1]
  RI103_15340 (WaaC) [WNC89053.1]
  RI103_37135 [WNC95368.1]
  RI103_13645 [WNC88745.1]
  RI103_21390 [WNC93362.1]
GT19
  RI103_07865 (LpxB) [WNC91249.1]
GT20
  RI103_10335 (OtsA) [WNC88143.1]
  RI103_05350 (OtsA) [WNC90781.1]
  RI103_14520 (OtsA) [WNC88897.1]
GT21
  RI103_09030 (HpnI) [WNC91468.1]
  RI103_09005 (HpnI) [WNC91463.1]
GT25
  RI103_29360 [WNC92377.1]
GT26
  RI103_29335 [WNC92372.1]
GT28
  RI103_02130 (MurG) [WNC90181.1]
GT30
  RI103_15330 (WaaA) [WNC89051.1]
GT35
  RI103_29100 [WNC92329.1]
  RI103_35475 [WNC94461.1]
GT41
  RI103_18510 [WNC89640.1]
  RI103_06670 [WNC91030.1]
  RI103_22975 [WNC93654.1]
GT51
  RI103_09950 [WNC88077.1]
  RI103_01435 [WNC90052.1]
  RI103_02620 (MtgA) [WNC90274.1]
  RI103_08560 [WNC91382.1]
GT83
  RI103_11140 [WNC88288.1]
GT104
  RI103_05285 (EarP) [WNC90772.1]
GT119
  RI103_02125 (FtsW) [WNC90180.1]
  RI103_18765 (RodA) [WNC89689.1]
GT121
  RI103_13640 [WNC88744.1]
GTnc
  RI103_10265 [WNC88131.1]
  RI103_20605 [WNC93219.1]
  RI103_16095 [WNC89188.1]
  RI103_16525 [WNC89267.1]
  RI103_36960 (fragment) [WNC95342.1]
  RI103_16515 (fragment) [WNC89265.1]
CE4
  RI103_29180 [WNC92345.1]
  RI103_08360 (PuuE) [WNC91345.1]
CE9
  RI103_17545 (NagA) [WNC89458.1]
CE11
  RI103_02165 (LpxC) [WNC90188.1]
CBM48+GH13
  RI103_32050 (TreZ) [WNC92847.1]
  RI103_32040 (GlgB) [WNC92845.1]
  RI103_35470 [WNC94460.1]
  RI103_32045 (GlgX) [WNC92846.1]
  RI103_26195 (GlgX) [WNC91791.1]
CBM50
  RI103_10970 [WNC88258.1]
  RI103_26905 [WNC91920.1]
  RI103_05560 [WNC90821.1]
  RI103_29115 [WNC92332.1]
  RI103_27070 [WNC91951.1]

Together, these records describe Paraburkholderia sp. FT54.